Organism: Strongylocentrotus purpuratus. Proteins placed by automatic annotation (unreviewed entries).

Other members. Genes: LOC590962 (A0A7M7RGQ8)

Pathway: tetrahydrobiopterin biosynthesis (cofactor biosynthesis) in Strongylocentrotus purpuratus.
